One subsystem of EMBL GEMs Staphylococcus condimenti DSM 11674, a genome-scale metabolic model of Staphylococcus condimenti DSM 11674: 4 reactions.
The model file names no subsystems; reactions are grouped by the subsystem or pathway that their identifiers have in BiGG, VMH, KEGG or MetaCyc, so a group may be only a fragment of its pathway.

1. Ketogluconate transport via diffusion  extracellular to periplasm
   2-Dehydro-D-gluconate [extracellular space] <-> 2-Dehydro-D-gluconate [periplasm]

2. Ferroxamine transport via ton system (extracellular)
   Ferroxamine [extracellular space] + H+ [periplasm] -> H+ [cytosol] + Ferroxamine [periplasm]

3. Ferrioxamine B fe transport via diffusion extracellular to periplasm
   Ferrioxamine-B-fe [extracellular space] <-> Ferrioxamine-B-fe [periplasm]

4. KDO(2)-lipid IV A transport via vector (periplasm to extracellular)
   KDO(2)-lipid IV(A) [periplasm] -> KDO(2)-lipid IV(A) [extracellular space]

Subsystem: Transport, Outer Membrane